Organism: Jiangella alkaliphila. Proteins placed by automatic annotation (unreviewed entries).

Other members. Genes: SAMN04488563_6572 (A0A1H2LSM2)

Pathway: L-phenylalanine degradation (amino-acid degradation) in Jiangella alkaliphila.
